Gemmobacter-aquarius (paromita98/RECONSTRUCTION-OF-GENOME-SCALE-METABOLIC-MODEL): galactitol degradation
Organism: Paragemmobacter aquarius
4 reactions and 1 gene.

- NAD + Galactitol 1-phosphate ⇌ NADH + L-Tagatose 6-phosphate in the cytosol. galactitol-1-phosphate:NAD+ oxidoreductase (EC 1.1.1.251), no gene assigned.
- NAD + Galactitol 1-phosphate ⇌ H+ + NADH + D-Tagatose 6-phosphate in the cytosol. Galactitol-1-phosphate:NAD oxidoreductase (EC 1.1.1.251), no gene assigned.
- ATP + D-Tagatose 6-phosphate → H+ + ADP + D-Tagatose 1,6-biphosphate in the cytosol. ATP:D-tagatose-6-phosphate 1-phosphotransferase (EC 2.7.1.11), no gene assigned.
- D-Tagatose 1,6-biphosphate ⇌ Glycerone-phosphate + Glyceraldehyde3-phosphate in the cytosol. D-tagatose 1,6-bisphosphate D-glyceraldehyde-3-phosphate-lyase (glycerone-phosphate-forming) (EC 4.1.2.40), encoded by NZ_CP028918_1_109041_107827.